MapMan bin: Protein translocation > nucleus > nucleocytoplasmic transport > nuclear pore complex (NPC) > nuclear basket > nucleoporin (NUP1/NUP136)
Species: Schrenkiella parvula
Database: MapMan bin assignment (PLAZA 5.0)
Identifier: 23.5.1.1.5.3
Parent bin: Protein translocation > nucleus > nucleocytoplasmic transport > nuclear pore complex (NPC) > nuclear basket

Genes assigned to this bin (1):
- Sp3g08960
